# Longevity regulating pathway - multiple species - Chlorocebus sabaeus (green monkey)
KEGG pathway csab04213
Organism: Chlorocebus sabaeus (green monkey) (Eukaryotes > Animals > Mammals > Primates)
Derived from the reference map by orthology, which does not show that the pathway is active here.
Class: Organismal Systems > Aging

[Interactions and regulation (reference wiring, genes placed by orthology)]
INS activates INSR.
INSR activates IRS1/IRS2/IRS4.
IRS1/IRS2/IRS4 activates PIK3CA group (PIK3CA, PIK3CD, PIK3CB, PIK3R1, PIK3R3, PIK3R2).
PIK3CA group activates Phosphatidylinositol-3,4,5-trisphosphate.
Phosphatidylinositol-3,4,5-trisphosphate activates AKT1/AKT3/AKT2.
AKT1/AKT3/AKT2 activates ADCY1 group (ADCY1, ADCY2, ADCY3, ADCY4, ADCY5, ADCY6, ADCY7, ADCY8, ADCY9).
AKT1/AKT3/AKT2 inhibits FOXO1/FOXO3 by phosphorylation.
AKT1/AKT3/AKT2 activates MTOR/RPTOR/AKT1S1 by phosphorylation.
AKT1/AKT3/AKT2 indirectly activates PRKAA1 group (PRKAA1, PRKAA2, PRKAB1, PRKAB2, PRKAG3, PRKAG2, PRKAG1).
ADCY1 group activates 3',5'-Cyclic AMP.
3',5'-Cyclic AMP activates PRKACG/PRKACB/PRKACA.
PRKACG/PRKACB/PRKACA inhibits FOXO1/FOXO3 by phosphorylation.
FOXO1/FOXO3 induces expression of SOD2, CAT and ATG5.
PRKAA1 group inhibits MTOR/RPTOR/AKT1S1.
MTOR/RPTOR/AKT1S1 activates RPS6KB2/RPS6KB1 by phosphorylation.
IGF1 activates IGF1R.
IGF1R activates HRAS/KRAS/NRAS.
HRAS/KRAS/NRAS activates PIK3CA group.
INS/IGF1 activates IGF1R.
IGF1R activates IRS1 and PIK3CA group.
IRS1 activates PIK3CA group.
AKT1/AKT3/AKT2 inhibits FOXO3 by phosphorylation.
AKT1/AKT3/AKT2 activates MTOR/RPTOR by phosphorylation.
FOXO3 induces expression of SOD2/SOD1/103248206 [SOD1] and HSPA1B group (HSPA1B, HSPA1L, HSPA1A, HSPA6, HSPA8, CRYAB, 103230925 [HSPA1_6_8]).
MTOR/RPTOR activates RPS6KB2/RPS6KB1 by phosphorylation.
MTOR/RPTOR inhibits EIF4EBP2.
EIF4EBP2 induces expression of SOD2/SOD1/103248206 [SOD1] and HSPA1B group.
SIRT1 activates FOXO1/FOXO3.
PRKAA1 group inhibits MTOR/RPTOR.
HDAC1/HDAC2/103239354 [HDAC1_2] indirectly inhibits SIRT1.
INSR activates IRS1 and PIK3CA/PIK3CD/PIK3CB.
IRS1 activates PIK3CA/PIK3CD/PIK3CB.
PIK3CA/PIK3CD/PIK3CB activates Phosphatidylinositol-3,4,5-trisphosphate.
RPS6KB2/RPS6KB1 inhibits FOXA2.
FOXA2 induces expression of SOD2 and CAT.
FOXO3 induces expression of SOD2 and CAT.
SIRT1 activates FOXO3.

[Genes]
PIK3CA (103221212): phosphatidylinositol-4,5-bisphosphate 3-kinase catalytic subunit alpha [K00922; EC 2.7.1.153]
PIK3CD (103225637): phosphatidylinositol-4,5-bisphosphate 3-kinase catalytic subunit delta [K00922; EC 2.7.1.153]
PIK3CB (103241599): phosphatidylinositol-4,5-bisphosphate 3-kinase catalytic subunit beta [K00922; EC 2.7.1.153]
PIK3R1 (103222594): phosphoinositide-3-kinase regulatory subunit 1 [K02649]
PIK3R3 (103224900): phosphoinositide-3-kinase regulatory subunit 3 [K02649]
PIK3R2 (103234391): phosphoinositide-3-kinase regulatory subunit 2 [K02649]
HRAS (103246363): HRas proto-oncogene, GTPase [K02833]
HSPA1B (103221743): heat shock protein family [K03283]
HSPA1L (103221744): heat shock protein family [K03283]
HSPA1A (103221745): heat shock protein family [K03283]
HSPA6 (103223677): heat shock protein family [K03283]
103230925: heat shock cognate 71 kDa protein-like [K03283]
HSPA8 (103248693): heat shock protein family [K03283]
CLPB (103247998): ClpB homolog, mitochondrial AAA ATPase chaperonin [K03695]
CAT (103237927): catalase [K03781; EC 1.11.1.6]
PRKACG (103219549): protein kinase cAMP-activated catalytic subunit gamma [K04345; EC 2.7.11.11]
PRKACB (103224540): protein kinase cAMP-activated catalytic subunit beta [K04345; EC 2.7.11.11]
PRKACA (103234377): cAMP-dependent protein kinase catalytic subunit alpha-like [K04345; EC 2.7.11.11]
AKT1 (103229784): AKT serine/threonine kinase 1 [K04456; EC 2.7.11.1]
AKT3 (103230869): AKT serine/threonine kinase 3 [K04456; EC 2.7.11.1]
AKT2 (103234702): AKT serine/threonine kinase 2 [K04456; EC 2.7.11.1]
INS (103239029): insulin [K04526]
INSR (103234346): insulin receptor [K04527; EC 2.7.10.1]
SOD2 (103240818): superoxide dismutase 2 [K04564; EC 1.15.1.1]
SOD1 (103217172): superoxide dismutase 1 [K04565; EC 1.15.1.1]
103248206: superoxide dismutase [Cu-Zn] [K04565; EC 1.15.1.1]
RPS6KB2 (103218141): ribosomal protein S6 kinase B2 [K04688; EC 2.7.11.1]
RPS6KB1 (103242820): ribosomal protein S6 kinase B1 [K04688; EC 2.7.11.1]
IGF1R (103231259): insulin like growth factor 1 receptor [K05087; EC 2.7.10.1]
IGF1 (103238957): insulin like growth factor 1 [K05459]
HDAC1 (103225192): histone deacetylase 1 [K06067; EC 3.5.1.98]
103239354: histone deacetylase 1-like [K06067; EC 3.5.1.98]
HDAC2 (103240535): histone deacetylase 2 [K06067; EC 3.5.1.98]
IRS2 (103214788): insulin receptor substrate 2 [K07187]
PRKAA1 (103215177): protein kinase AMP-activated catalytic subunit alpha 1 [K07198; EC 2.7.11.31]
PRKAA2 (103224740): protein kinase AMP-activated catalytic subunit alpha 2 [K07198; EC 2.7.11.31]
PRKAB1 (103239238): protein kinase AMP-activated non-catalytic subunit beta 1 [K07199]
PRKAB2 (103247234): protein kinase AMP-activated non-catalytic subunit beta 2 [K07199]
PRKAG3 (103217881): protein kinase AMP-activated non-catalytic subunit gamma 3 [K07200]
PRKAG2 (103227261): protein kinase AMP-activated non-catalytic subunit gamma 2 [K07200]
PRKAG1 (103238254): protein kinase AMP-activated non-catalytic subunit gamma 1 [K07200]
FOXO1 (103214322): forkhead box O1 [K07201]
MTOR (103225615): mechanistic target of rapamycin [K07203; EC 2.7.11.1]
RPTOR (103243701): regulatory associated protein of MTOR complex 1 [K07204]
KRAS (103218763): KRAS proto-oncogene, GTPase [K07827]
NRAS (103224167): neuroblastoma RAS viral oncogene homolog [K07828]
FOXA2 (103215362): forkhead box A2 [K08035]
ADCY1 (103226115): adenylate cyclase 1 [K08041; EC 4.6.1.1]
ADCY2 (103214981): adenylate cyclase 2 [K08042; EC 4.6.1.1]
ADCY3 (103220665): adenylate cyclase 3 [K08043; EC 4.6.1.1]
ADCY4 (103228726): adenylate cyclase 4 [K08044; EC 4.6.1.1]
ADCY5 (103228169): adenylate cyclase 5 [K08045; EC 4.6.1.1]
ADCY6 (103238242): adenylate cyclase 6 [K08046; EC 4.6.1.1]
ADCY7 (103232667): adenylate cyclase 7 [K08047; EC 4.6.1.1]
ADCY8 (103237447): adenylate cyclase 8 [K08048; EC 4.6.1.1]
ADCY9 (103227576): adenylate cyclase 9 [K08049; EC 4.6.1.1]
ATG5 (103240649): autophagy related 5 [K08339]
FOXO3 (103240621): forkhead box O3 [K09408]
CRYAB (103248454): crystallin alpha [K09542]
SIRT1 (103216104): sirtuin 1 [K11411; EC 2.3.1.286]
IRS1 (103217981): insulin receptor substrate 1 [K16172]
AKT1S1 (103235060): AKT1 substrate 1 [K16184]
IRS4 (103232472): insulin receptor substrate 4 [K17446]
EIF4EBP2 (103216053): eukaryotic translation initiation factor 4E binding protein 2 [K18644]
